Hexose metabolism in Cytobacillus solani

Class: Carbohydrate metabolism. Proteins placed by automatic annotation (unreviewed entries).

Member: aldose 1-epimerase (EC 5.1.3.3). Genes: AN957_04990 (A0A0Q3T3N0)
  alpha-D-glucose = beta-D-glucose [RHEA:10264]
